Amino acid metabolism > degradation > branched-chain amino acid > leucine
Actinidia chinensis, MapMan bin assignment (PLAZA 5.0)

Identifier: 4.2.7.5
Parent bin: Amino acid metabolism > degradation > branched-chain amino acid
Child terms with annotated genes: Amino acid metabolism > degradation > branched-chain amino acid > leucine > methylcrotonoyl-CoA carboxylase heterodimer (1); Amino acid metabolism > degradation > branched-chain amino acid > leucine > hydroxymethylglutaryl-CoA lyase (3); Amino acid metabolism > degradation > branched-chain amino acid > leucine > methylglutaconyl-CoA hydratase (1)

Amino acid metabolism > degradation > branched-chain amino acid > leucine > methylcrotonoyl-CoA carboxylase heterodimer (1):
Actinidia17868

Amino acid metabolism > degradation > branched-chain amino acid > leucine > hydroxymethylglutaryl-CoA lyase (3):
Actinidia38173, Actinidia24476, Actinidia06991

Amino acid metabolism > degradation > branched-chain amino acid > leucine > methylglutaconyl-CoA hydratase (1):
- Actinidia31505
